Organism: Alteromonas profundi. Proteins placed by automatic annotation (unreviewed entries).

Sub-pathway: 5-phospho-alpha-D-ribose 1-diphosphate from D-ribose 5-phosphate (route I)
Step 1 of 1: ribose-phosphate diphosphokinase (EC 2.7.6.1). Genes: prs (GTH32_07540, A0A7X5LKH5)
  D-ribose 5-phosphate + ATP = 5-phospho-alpha-D-ribose 1-diphosphate + AMP + H(+) [RHEA:15609]

Pathway: 5-phospho-alpha-D-ribose 1-diphosphate biosynthesis (metabolic intermediate biosynthesis) in Alteromonas profundi.
